ω- hydroxylation of laurate

Organism: Olea europaea var. sylvestris
Source: Oeuropaea_sylvestrisCyc enzyme list, placed on PMN pathways by enzyme name (computationally predicted pathway/genome database)

Reactions in order:
1. laurate + NADH + dioxygen + H+ => 12-hydroxylaurate + NAD+ + H2O (EC 1.14.13; RXN-11336)
   no enzyme is linked to this step in the database
2. laurate + NADPH + dioxygen + H+ => 11-hydroxydodecanoate + NADP+ + H2O (EC 1.14.13; RXN-11340)
   enzyme: laurate 11-monooxygenase, encoded by Oeu018708.1, Oeu030480.1, Oeu039839.1, Oeu038889.1

Genes (4): Oeu018708.1, Oeu030480.1, Oeu039839.1, Oeu038889.1

Identifier: PWY-6468
Pathway class: Unusual Fatty Acid Biosynthesis
Evidence in the reference record: computational

Summary (from the reference record of this pathway):
Omega fatty acids are hypothesized to play a role in cell signaling processes. They also present an alternate route for fatty acid metabolism. Mammalian omega hydroxylases such as the ones in rat and humans have shown to be responsible for the metabolism of arachidonic acid to its omega hydroxy derivatives reviewed here [PMID 11513330]. Fatty acid monooxygenases found in tubers were speculated to play a part in plant defense, as they form suberin. Their role in suberization during wound healing in tubers was demonstrated in studies conducted in 1978 [PMID 16662431], [PMID 710415]. Subsequently omega fatty acid hydroxylases have been demonstrated to play a role in plant defense in the model plant Arabidopsis [PMID 17868380]. Vicia sativa seedlings hydroxylate ω-1 laurate exclusively at the methyl terminus, and this has helped in the development of an experimental system to study the stereochemistry and regioselectivity of fatty acid hydroxylases. A single cytochrome P-450 isoenzyme from Vicia sativa microsomes are able to ω-hydroxylaurate and in-chain unsaturated analogs, and to epoxygenate 11-dodecenoic acid [PMID 1543735]. 11-Dodecynoic acid is a potent and specific inactivator of Vicia sativa [PMID 3341756] and Helianthus tuberosus lauric ω-hydroxylases [PMID 6742847].
